XMP biosynthesis via de novo pathway in Bradyrhizobium diazoefficiens USDA 110

Class: Purine metabolism. Proteins placed by automatic annotation (unreviewed entries).

Sub-pathway: XMP from IMP
Step 1 of 1: IMP dehydrogenase (EC 1.1.1.205). Genes: guaB (Q89N70)
  IMP + NAD(+) + H2O = XMP + NADH + H(+) [RHEA:11708]
